Protein neddylation in Rhodotorula toruloides

Class: Protein modification. Proteins placed by automatic annotation (unreviewed entries).

Other members. Genes: FGENESH: predicted gene_1.513 (BN2166_0005130, A0A0K3C7L6), FGENESH: predicted gene_10.173 (BN2166_0053360, A0A0K3CM04)
